# alpha-Linolenic acid metabolism - Streptomyces longhuiensis
KEGG pathway slon00592
Organism: Streptomyces longhuiensis (Prokaryotes > Bacteria > Actinomycetota > Streptomyces)
Derived from the reference map by orthology, which does not show that the pathway is active here.
Class: Metabolism > Lipid metabolism

[Reactions]
3-Oxo-OPC8-CoA => OPC6-CoA. OPC6-CoA + Acetyl-CoA <=> CoA + 3-Oxo-OPC8-CoA (R07891, EC 2.3.1.16). Catalysed by acetyl-CoA acyltransferase: LGI35_09780, LGI35_15480, LGI35_32870, LGI35_39750, LGI35_39805.
3-Oxo-OPC6-CoA => OPC4-CoA. OPC4-CoA + Acetyl-CoA <=> CoA + 3-Oxo-OPC6-CoA (R07895, EC 2.3.1.16). Catalysed by acetyl-CoA acyltransferase: LGI35_09780, LGI35_15480, LGI35_32870, LGI35_39750, LGI35_39805.
3-Oxo-OPC4-CoA => (+)-7-Isojasmonic acid CoA. (+)-7-Isojasmonic acid CoA + Acetyl-CoA <=> CoA + 3-Oxo-OPC4-CoA (R07899, EC 2.3.1.16). Catalysed by acetyl-CoA acyltransferase: LGI35_09780, LGI35_15480, LGI35_32870, LGI35_39750, LGI35_39805.
